23S rRNA modification in Candidatus Dependentiae bacterium Noda2021

Genome GCA_020886235.1 (Other_Bacteria); 1 of 12 orthologous groups present.

- RluA, 23S rRNA- or tRNA-specific pseudouridine synthase RluA (COG0564; EC 5.4.99.28;EC 5.4.99.29): Noda2021_11140 (BDC35156.1, 317 aa)
Not found in this genome: RlmE (COG0293), RlmF (COG3129), RlmH (COG1576), RlmJ (COG2961), RlmK (COG1092), RlmL (COG0116), RlmM (COG2933), RlmN (COG0820), RlhA (COG0826), MrnC (COG1939), YhaM (COG3481)
